# Vitamin B6 metabolism - Bacillus sonorensis
KEGG pathway bson00750
Organism: Bacillus sonorensis (Prokaryotes > Bacteria > Bacilli > Bacillus)
Genes are placed on KEGG's reference pathway by orthology. The organism may not use every step.
Class: Metabolism > Metabolism of cofactors and vitamins

[Reactions]
  2-Oxo-3-hydroxy-4-phosphobutanoate <=> O-Phospho-4-hydroxy-L-threonine. O-Phospho-4-hydroxy-L-threonine + 2-Oxoglutarate <=> 2-Oxo-3-hydroxy-4-phosphobutanoate + L-Glutamate (R05085, EC 2.6.1.52). Catalysed by phosphoserine aminotransferase: serC (S101395_03751).
  D-Ribose 5-phosphate + D-Glyceraldehyde 3-phosphate + L-Glutamine => Pyridoxal phosphate. D-Ribose 5-phosphate + D-Glyceraldehyde 3-phosphate + L-Glutamine <=> Pyridoxal phosphate + L-Glutamate + 3 H2O + Orthophosphate (R10089, EC 4.3.3.6). Catalysed by pyridoxal 5'-phosphate synthase pdxS subunit: pdxS (S101395_00015); pyridoxal 5'-phosphate synthase pdxT subunit: pdxT (S101395_00016).
  O-Phospho-4-hydroxy-L-threonine => 4-Hydroxy-L-threonine. O-Phospho-4-hydroxy-L-threonine + H2O <=> 4-Hydroxy-L-threonine + Orthophosphate (R05086, EC 4.2.3.1). Catalysed by threonine synthase: thrC (S101395_04131), S101395_04419.
  Pyridoxal => Pyridoxal phosphate. ATP + Pyridoxal <=> ADP + Pyridoxal phosphate (R00174, EC 2.7.1.35). Catalysed by pyridoxine kinase: pdxK (S101395_00372).
  Pyridoxine => Pyridoxine phosphate. ATP + Pyridoxine <=> ADP + Pyridoxine phosphate (R01909, EC 2.7.1.35). Catalysed by pyridoxine kinase: pdxK.
  Pyridoxamine => Pyridoxamine phosphate. ATP + Pyridoxamine <=> ADP + Pyridoxamine phosphate (R02493, EC 2.7.1.35). Catalysed by pyridoxine kinase: pdxK.

[Modules complete in this genome]
  Pyridoxal phosphate biosynthesis, R5P + glyceraldehyde-3P + glutamine => pyridoxal-P (M00916)
